# Photosynthesis > photophosphorylation > photosystem II > assembly and maintenance

Organism: Chondrus crispus
Source: MapMan bin assignment (Mercator4 X4, Ensembl Plants 39)

Photosynthesis > photophosphorylation > photosystem II > assembly and maintenance > LPA3 protein (1):
- CHC_T00002563001 (hypothetical protein)

Photosynthesis > photophosphorylation > photosystem II > assembly and maintenance > HCF136 protein (1):
CHC_T00009275001

Photosynthesis > photophosphorylation > photosystem II > assembly and maintenance > HCF244 protein (1):
ycf39

Photosynthesis > photophosphorylation > photosystem II > assembly and maintenance > Psb28 protein (1):
- psb28 (photosystem II 13kD protein)

Photosynthesis > photophosphorylation > photosystem II > assembly and maintenance > Psb29 protein (1):
CHC_T00007922001

Photosynthesis > photophosphorylation > photosystem II > assembly and maintenance > Psb30 protein (1):
psb30

Photosynthesis > photophosphorylation > photosystem II > assembly and maintenance > CYP38 protein (1):
CHC_T00000384001

Photosynthesis > photophosphorylation > photosystem II > assembly and maintenance > HHL1 protein (1):
CHC_T00006717001

Photosynthesis > photophosphorylation > photosystem II > assembly and maintenance > LTO1 protein (1):
- CHC_T00002659001 (hypothetical protein)

Identifier: 1.1.1.3
Parent bin: Photosynthesis > photophosphorylation > photosystem II
Child terms with annotated genes: Photosynthesis > photophosphorylation > photosystem II > assembly and maintenance > LPA3 protein (1); Photosynthesis > photophosphorylation > photosystem II > assembly and maintenance > HCF136 protein (1); Photosynthesis > photophosphorylation > photosystem II > assembly and maintenance > HCF244 protein (1); Photosynthesis > photophosphorylation > photosystem II > assembly and maintenance > Psb28 protein (1); Photosynthesis > photophosphorylation > photosystem II > assembly and maintenance > Psb29 protein (1); Photosynthesis > photophosphorylation > photosystem II > assembly and maintenance > Psb30 protein (1); Photosynthesis > photophosphorylation > photosystem II > assembly and maintenance > CYP38 protein (1); Photosynthesis > photophosphorylation > photosystem II > assembly and maintenance > HHL1 protein (1); Photosynthesis > photophosphorylation > photosystem II > assembly and maintenance > LTO1 protein (1)
